# Lipoic acid metabolism - Thauera humireducens Piv1
KEGG pathway thau00785
Organism: Thauera humireducens Piv1 (Prokaryotes > Bacteria > Betaproteobacteria > Thauera)
Projected from a reference pathway through KEGG orthologs, so not all of it need apply to this organism.
Class: Metabolism > Metabolism of cofactors and vitamins

[Pyruvate oxidation, pyruvate => acetyl-CoA (module M00307, complete in this genome)]
1. Pyruvate + Thiamin diphosphate => 2-(alpha-Hydroxyethyl)thiamine diphosphate. Pyruvate + Thiamin diphosphate <=> 2-(alpha-Hydroxyethyl)thiamine diphosphate + CO2 (R00014, EC 1.2.4.1). Catalysed by pyruvate dehydrogenase E1 component subunit alpha: pdhA (C4PIVTH_0396); pyruvate dehydrogenase E1 component subunit beta: C4PIVTH_0395; pyruvate dehydrogenase E1 component: aceE (C4PIVTH_0028).
2. 2-(alpha-Hydroxyethyl)thiamine diphosphate + Enzyme N6-(lipoyl)lysine <=> [Dihydrolipoyllysine-residue acetyltransferase] S-acetyldihydrolipoyllysine + Thiamin diphosphate (R03270, EC 1.2.4.1). Catalysed by pyruvate dehydrogenase E1 component subunit alpha: pdhA; pyruvate dehydrogenase E1 component subunit beta: C4PIVTH_0395; pyruvate dehydrogenase E1 component: aceE.
3. [Dihydrolipoyllysine-residue acetyltransferase] S-acetyldihydrolipoyllysine => Acetyl-CoA + Enzyme N6-(dihydrolipoyl)lysine. Acetyl-CoA + Enzyme N6-(dihydrolipoyl)lysine <=> CoA + [Dihydrolipoyllysine-residue acetyltransferase] S-acetyldihydrolipoyllysine (R02569, EC 2.3.1.12). Catalysed by pyruvate dehydrogenase E2 component (dihydrolipoyllysine-residue acetyltransferase): aceF (C4PIVTH_0029), C4PIVTH_0394.
- Alternative to steps 1-3: Pyruvate => Acetyl-CoA. Pyruvate + CoA + NAD+ <=> Acetyl-CoA + CO2 + NADH + H+ (R00209, EC 1.2.1.104). Catalysed by pyruvate dehydrogenase E1 component subunit alpha: pdhA; pyruvate dehydrogenase E1 component subunit beta: C4PIVTH_0395; pyruvate dehydrogenase E1 component: aceE; dihydrolipoyl dehydrogenase: lpd (C4PIVTH_0030), C4PIVTH_2624, odhL (C4PIVTH_3347); pyruvate dehydrogenase E2 component (dihydrolipoyllysine-residue acetyltransferase): aceF, C4PIVTH_0394.
4. Enzyme N6-(dihydrolipoyl)lysine <=> Enzyme N6-(lipoyl)lysine. Enzyme N6-(dihydrolipoyl)lysine + NAD+ <=> Enzyme N6-(lipoyl)lysine + NADH + H+ (R07618, EC 1.8.1.4). Catalysed by dihydrolipoyl dehydrogenase: lpd, C4PIVTH_2624, odhL.

[Lipoic acid biosynthesis, plants and bacteria, octanoyl-ACP => dihydrolipoyl-E2/H (module M00881, complete in this genome)]
1. Octanoyl-[acp] => [Lipoyl-carrier protein E2]-N6-octanoyl-L-lysine. Octanoyl-[acp] + Lipoyl-carrier protein E2 <=> [Lipoyl-carrier protein E2]-N6-octanoyl-L-lysine + Acyl-carrier protein (R12427, EC 2.3.1.181). Catalysed by lipoyl(octanoyl) transferase: lipB (C4PIVTH_1436).
2. [Lipoyl-carrier protein E2]-N6-octanoyl-L-lysine => Enzyme N6-(dihydrolipoyl)lysine. [Lipoyl-carrier protein E2]-N6-octanoyl-L-lysine + [Fe-S] cluster scaffold protein carrying a [4Fe-4S]2+ cluster + 2 S-Adenosyl-L-methionine + 2 Reduced [2Fe-2S] ferredoxin + 8 H+ <=> Enzyme N6-(dihydrolipoyl)lysine + [Fe-S] cluster scaffold protein + 2 Hydrogen sulfide + 4 Fe2+ + 2 L-Methionine + 2 5'-Deoxyadenosine + 2 Oxidized [2Fe-2S] ferredoxin (R12423, EC 2.8.1.8). Catalysed by lipoyl synthase: lipA (C4PIVTH_1437).
3. From the substrate of step 1: Octanoyl-[acp] => [Glycine cleavage system H]-N6-octanoyl-L-lysine. Octanoyl-[acp] + Glycine cleavage system H <=> [Glycine cleavage system H]-N6-octanoyl-L-lysine + Acyl-carrier protein (R12428, EC 2.3.1.181). Catalysed by lipoyl(octanoyl) transferase: lipB.
4. [Glycine cleavage system H]-N6-octanoyl-L-lysine => Dihydrolipoylprotein. [Glycine cleavage system H]-N6-octanoyl-L-lysine + [Fe-S] cluster scaffold protein carrying a [4Fe-4S]2+ cluster + 2 S-Adenosyl-L-methionine + 2 Reduced [2Fe-2S] ferredoxin + 8 H+ <=> Dihydrolipoylprotein + [Fe-S] cluster scaffold protein + 2 Hydrogen sulfide + 4 Fe2+ + 2 L-Methionine + 2 5'-Deoxyadenosine + 2 Oxidized [2Fe-2S] ferredoxin (R12424, EC 2.8.1.8). Catalysed by lipoyl synthase: lipA.

[Glycine cleavage system (module M00621, complete in this genome)]
1. Glycine + Lipoylprotein <=> [Protein]-S8-aminomethyldihydrolipoyllysine + CO2 (R03425, EC 1.4.4.2). Catalysed by glycine cleavage system P protein (glycine dehydrogenase): gcvP (C4PIVTH_4075).
2. [Protein]-S8-aminomethyldihydrolipoyllysine + Tetrahydrofolate <=> Dihydrolipoylprotein + 5,10-Methylenetetrahydrofolate + Ammonia (R04125, EC 2.1.2.10). Catalysed by glycine cleavage system T protein (aminomethyltransferase): gcvT (C4PIVTH_4073).
3. Dihydrolipoylprotein <=> Lipoylprotein. Dihydrolipoylprotein + NAD+ <=> Lipoylprotein + NADH + H+ (R03815, EC 1.8.1.4). Catalysed by dihydrolipoyl dehydrogenase: lpd, C4PIVTH_2624, odhL.
4. From the substrate of step 2: Glycine + Tetrahydrofolate => Ammonia + 5,10-Methylenetetrahydrofolate. Glycine + Tetrahydrofolate + NAD+ <=> 5,10-Methylenetetrahydrofolate + Ammonia + CO2 + NADH + H+ (R01221, EC 1.4.1.27). Catalysed by glycine cleavage system P protein (glycine dehydrogenase): gcvP; dihydrolipoyl dehydrogenase: lpd, C4PIVTH_2624, odhL; glycine cleavage system T protein (aminomethyltransferase): gcvT; glycine cleavage system H protein: gcvH (C4PIVTH_4074).

[Further reactions]
- 2-Oxoglutarate + Thiamin diphosphate => 3-Carboxy-1-hydroxypropyl-ThPP. 2-Oxoglutarate + Thiamin diphosphate <=> 3-Carboxy-1-hydroxypropyl-ThPP + CO2 (R00621, EC 1.2.4.2). Catalysed by 2-oxoglutarate dehydrogenase E1 component: sucA (C4PIVTH_3345).
- 3-Carboxy-1-hydroxypropyl-ThPP + Enzyme N6-(lipoyl)lysine <=> [Dihydrolipoyllysine-residue succinyltransferase] S-succinyldihydrolipoyllysine + Thiamin diphosphate (R03316, EC 1.2.4.2). Catalysed by 2-oxoglutarate dehydrogenase E1 component: sucA.
- [Dihydrolipoyllysine-residue succinyltransferase] S-glutaryldihydrolipoyllysine => Enzyme N6-(dihydrolipoyl)lysine + Glutaryl-CoA. Glutaryl-CoA + Enzyme N6-(dihydrolipoyl)lysine <=> CoA + [Dihydrolipoyllysine-residue succinyltransferase] S-glutaryldihydrolipoyllysine (R02571, EC 2.3.1.61). Catalysed by 2-oxoglutarate dehydrogenase E2 component (dihydrolipoamide succinyltransferase): sucB (C4PIVTH_3346).
- [Dihydrolipoyllysine-residue succinyltransferase] S-succinyldihydrolipoyllysine => Succinyl-CoA + Enzyme N6-(dihydrolipoyl)lysine. Succinyl-CoA + Enzyme N6-(dihydrolipoyl)lysine <=> CoA + [Dihydrolipoyllysine-residue succinyltransferase] S-succinyldihydrolipoyllysine (R02570, EC 2.3.1.61). Catalysed by 2-oxoglutarate dehydrogenase E2 component (dihydrolipoamide succinyltransferase): sucB.

[Modules complete in this genome]
- Glycine cleavage system (M00621)
- Pyruvate oxidation, pyruvate => acetyl-CoA (M00307)
- Lipoic acid biosynthesis, plants and bacteria, octanoyl-ACP => dihydrolipoyl-E2/H (M00881)
